A KEGG organism pathway
Organism: Fopius arisanus (Eukaryotes > Animals > Insects > Hymenoptera)
The steps and any description are KEGG's general ones. This genome's genes are matched to them by orthology.

[Interactions and regulation (reference wiring, genes placed by orthology)]
  Key: -> activation, -| inhibition, => induced expression, =| repressed expression, --- binding, -+- dissociation, ..> indirect effect, -/- lost interaction, ... state change.
  Fadd -> Dredd
  Dredd -> 105270368 [CASP7]/105271107 [CASP7]
  HtrA2 -| Diap2/Det
  Diap2/Det -| 105270368 [CASP7]/105271107 [CASP7]
  Septin4 -| Diap2/Det
  105264448 [CYC]/105273213 [CYC] -> Dark
  wgn -> bsk (indirect effect)
  bsk -> Dark (indirect effect)
  105270238 [BUFFY] -| Dark (indirect effect)
  105263672 [BIRC7_8] -| 105270368 [CASP7]/105271107 [CASP7]

[Genes]
  Fadd (105266918): uncharacterized protein LOC105266918 isoform X1 [K02373]
  Dredd (105274222): caspase-8-like [K04398; EC 3.4.22.61]
  105270368: caspase-1-like [K04397; EC 3.4.22.60]
  105271107: caspase-1-like isoform X1 [K04397; EC 3.4.22.60]
  105273556: uncharacterized protein LOC105273556 [K04570]
  105264448: cytochrome c-2 [K08738]
  105273213: cytochrome c-2-like [K08738]
  Dark (105266039): apoptotic protease-activating factor 1 isoform X1 [K02084]
  HtrA2 (105266736): serine protease HTRA2, mitochondrial isoform X1 [K08669; EC 3.4.21.108]
  Septin4 (105270051): septin-2 isoform X1 [K16943]
  Diap2 (105263674): apoptosis 2 inhibitor [K16060]
  Det (105273638): baculoviral IAP repeat-containing protein 5 [K08731]
  wgn (105264248): uncharacterized protein LOC105264248 [K16679]
  bsk (105267383): stress-activated protein kinase JNK [K04440; EC 2.7.11.24]
  105270238: bcl-2-related ovarian killer protein-like [K20017]
  105263672: apoptosis 1 inhibitor [K16061]
  Atg6 (105270674): beclin-1-like protein isoform X1 [K08334]
  Bruce (105266842): baculoviral IAP repeat-containing protein 6 isoform X1 [K10586; EC 2.3.2.23]

Name of this pathway: Apoptosis - multiple species - Fopius arisanus
KEGG pathway fas04215
Class: Cellular Processes > Cell growth and death
